Propanoate degradation in Parafrankia irregularis

Class: Organic acid metabolism. Proteins placed by automatic annotation (unreviewed entries).

Member: aconitate hydratase (EC 4.2.1.3). Genes: Ga0074812_101267 (A0A0S4QEV3)
  citrate = D-threo-isocitrate [RHEA:10336]
Member: methylisocitrate lyase (EC 4.1.3.30). Genes: Ga0074812_10954 (A0A0S4QP93)
  (2S,3R)-3-hydroxybutane-1,2,3-tricarboxylate = pyruvate + succinate [RHEA:16809]
Member: 3-isopropylmalate dehydratase (EC 4.2.1.33). Genes: leuC (Ga0074812_10426, A0A0S4QHD4), leuC (Ga0074812_105367, A0A0S4QKT8)
  (2R,3S)-3-isopropylmalate = (2S)-2-isopropylmalate [RHEA:32287]
